A KEGG organism pathway
Organism: Paraburkholderia phymatum (Prokaryotes > Bacteria > Betaproteobacteria > Paraburkholderia)
Derived from the reference map by orthology, which does not show that the pathway is active here.

Reactions:
  N-Acylsphingosine => Glucosylceramide. UDP-glucose + N-Acylsphingosine <=> UDP + Glucosylceramide (R01497, EC 2.4.1.80). Catalysed by ceramide glucosyltransferase: Bphy_1180, Bphy_7079.
  Sulfatide => Galactosylceramide. Sulfatide + H2O <=> Galactosylceramide + Sulfate (R04856, EC 3.1.6.1). Catalysed by arylsulfatase: Bphy_5555.

Compounds on the reference map, across all species:
L-Serine; Palmitoyl-CoA; N-Acylsphingosine; Sphingosine; Ethanolamine phosphate; Sphingomyelin; Sphinganine; Sphinganine 1-phosphate; Glucosylceramide; Lactosylceramide; Psychosine; Galactosylceramide; 3-Dehydrosphinganine; Ceramide 1-phosphate; D-Glucosylsphingosine; Globoside; Lactosylceramide sulfate; Sphingosyl-phosphocholine; GM3; alpha-D-Galactosyl-(1->4)-beta-D-galactosyl-(1->4)-beta-D-glucosyl-(1<->1)-ceramide; N-Acetyl-D-galactosaminyl-(N-acetylneuraminyl)-D-galactosyl-D-glucosylceramide; D-Galactosyl-N-acetyl-D-galactosaminyl-(N-acetylneuraminyl)-D-galactosyl-D-glucosylceramide; Ceramide 2-aminoethylphosphonate; Ceramide phosphoethanolamine; Sphingosine 1-phosphate; Sulfatide; Digalactosylceramide; Digalactosylceramide sulfate; GM4; GA2; GA1; Dihydroceramide; Phytosphingosine; Phytoceramide; Gangliotriaosylceramide-II3 sulfate

The pathway described above: Sphingolipid metabolism - Paraburkholderia phymatum
KEGG pathway bph00600
Class: Metabolism > Lipid metabolism

Related pathways:
  Glycine, serine and threonine metabolism
